L-cysteine biosynthesis in Hornefia porci

Class: Amino-acid biosynthesis. Proteins placed by automatic annotation (unreviewed entries).

Sub-pathway: L-cysteine from L-serine
Step 2 of 2: cysteine synthase (EC 2.5.1.47). Genes: BHK98_00425 (A0A1Q9JER3)
  O-acetyl-L-serine + hydrogen sulfide = L-cysteine + acetate [RHEA:14829]
